EMBL GEMs Treponema pallidum subsp pallidum str Sea 81 4: Nucleotide Metabolism
Organism: Treponema pallidum subsp pallidum str Sea 81 4
3 reactions and 3 genes.
The model file names no subsystems; reactions are grouped by the subsystem or pathway that their identifiers have in BiGG, VMH, KEGG or MetaCyc, so a group may be only a fragment of its pathway.

reaction | equation | compartment | EC | gene rule | PMID
Adenylate kinase (Inorganic triphosphate) | AMP + Inorganic triphosphate <-> ADP + Diphosphate | cytosol | 2.7.4.3 | WP_010882041.1 | -
CMP deaminase | CMP + H+ + H2O -> Ammonium + UMP | cytosol | 3.5.4.12 | WP_010881723.1 | -
CTP synthase  NH3 | ATP + Ammonium + UTP -> ADP + CTP + 2 H+ + Phosphate | cytosol | 6.3.4.2 | WP_010881754.1 | -

Genes: WP_010882041.1, WP_010881723.1, WP_010881754.1